7,8-dihydroneopterin triphosphate biosynthesis in Botryotinia narcissicola

Class: Cofactor biosynthesis. Proteins placed by automatic annotation (unreviewed entries).

Other members. Genes: BOTNAR_1136g00020 (A0A4Z1H733), BOTNAR_0005g00070 (A0A4Z1J888)
